Organism: Geococcyx californianus. Proteins placed by automatic annotation (unreviewed entries).

Sub-pathway: alpha-D-mannose 1-phosphate from D-fructose 6-phosphate
Step 1 of 2: mannose-6-phosphate isomerase (EC 5.3.1.8). Genes: Mpi (GEOCAL_R06532, A0A7K4JS47)
  D-mannose 6-phosphate = D-fructose 6-phosphate [RHEA:12356]
Step 2 of 2: phosphomannomutase (EC 5.4.2.8). Genes: Pmm2 (GEOCAL_R09703, A0A7K4J1V9), Pmm1 (GEOCAL_R05590, A0A7K4J2C7)
  alpha-D-mannose 1-phosphate = D-mannose 6-phosphate [RHEA:11140]

Not placed at a step:
Other members. Genes: Gmppba (GEOCAL_R03856, A0A7K4JMB5)

Pathway: GDP-alpha-D-mannose biosynthesis (nucleotide-sugar biosynthesis) in Geococcyx californianus.
